NADH dehydrogenase in Methylibium petroleiphilum PM1

Genome GCF_000015725.1 (Betaproteobacteria); 14 of 15 orthologous groups present.

- NuoB, NADH:ubiquinone oxidoreductase 20 kD subunit (chain B) or related Fe-S oxidoreductase (COG0377; EC 7.1.1.2): MPE_RS07085 (WP_011829003.1, 158 aa)
- NuoD, NADH:ubiquinone oxidoreductase 49 kD subunit (chain D) (COG0649; EC 7.1.1.2): MPE_RS07095 (WP_011829005.1, 417 aa)
- NuoK, NADH:ubiquinone oxidoreductase subunit 11 or 4L (chain K) (COG0713; EC 7.1.1.2): MPE_RS07130 (WP_011829012.1, 102 aa)
- NuoA, NADH:ubiquinone oxidoreductase subunit 3 (chain A) (COG0838; EC 7.1.1.2): MPE_RS07080 (WP_011829002.1, 119 aa)
- NuoJ, NADH:ubiquinone oxidoreductase subunit 6 (chain J) (COG0839; EC 7.1.1.2): MPE_RS07125 (WP_011829011.1, 215 aa)
- NuoC, NADH:ubiquinone oxidoreductase 27 kD subunit (chain C) (COG0852; EC 7.1.1.2): MPE_RS07090 (WP_011829004.1, 203 aa)
- NuoH, NADH:ubiquinone oxidoreductase subunit 1 (chain H) (COG1005; EC 7.1.1.2): MPE_RS07115 (WP_011829009.1, 354 aa)
- NuoN, NADH:ubiquinone oxidoreductase subunit 2 (chain N) (COG1007; EC 7.1.1.2): MPE_RS07145 (WP_011829015.1, 494 aa)
- NuoM, NADH:ubiquinone oxidoreductase subunit 4 (chain M) (COG1008; EC 7.1.1.2): MPE_RS07140 (WP_011829014.1, 491 aa)
- NuoL, Membrane H+-translocase/NADH:ubiquinone oxidoreductase subunit 5 (chain L)/Multisubunit Na+/H+ antiporter, MnhA subunit (COG1009; EC 7.1.1.2): MPE_RS07135 (WP_011829013.1, 670 aa)
- NuoG, NADH dehydrogenase/NADH:ubiquinone oxidoreductase 75 kD subunit (chain G) (COG1034; EC 7.1.1.2): MPE_RS07110 (WP_011829008.1, 771 aa)
- NuoI, Formate hydrogenlyase subunit 6/NADH:ubiquinone oxidoreductase 23 kD subunit (chain I) (COG1143; EC 7.1.1.2): MPE_RS07120 (WP_011829010.1, 165 aa), MPE_RS16280 (WP_011830801.1, 99 aa)
- NuoF, NADH:ubiquinone oxidoreductase, NADH-binding 51 kD subunit (chain F) (COG1894; EC 7.1.1.2): MPE_RS01715 (WP_011827939.1, 573 aa), MPE_RS07105 (WP_011829007.1, 448 aa), MPE_RS18740 (WP_011831282.1, 520 aa)
- NuoE, NADH:ubiquinone oxidoreductase 24 kD subunit (chain E) (COG1905; EC 7.1.1.2): MPE_RS01715 (WP_011827939.1, 573 aa), MPE_RS07100 (WP_011829006.1, 162 aa), MPE_RS18735 (WP_011831281.1, 161 aa)
Not found in this genome: NDUFA12 (COG3761)
